Pathway: Epstein-Barr virus infection - Budorcas taxicolor (takin)
KEGG pathway btax05169
Organism: Budorcas taxicolor (takin) (Eukaryotes > Animals > Mammals > Artiodactyla)
Projected from a reference pathway through KEGG orthologs, so not all of it need apply to this organism.
Class: Human Diseases > Infectious disease: viral

Interactions and regulation (reference wiring, genes placed by orthology):
  Key: -> activation, -| inhibition, => induced expression, =| repressed expression, --- binding, -+- dissociation, ..> indirect effect, -/- lost interaction, ... state change.
  TLR2 -> MYD88
  MYD88 -> IRAK4/IRAK1
  IRAK4/IRAK1 -> TAB1/TAB2
  NFKB1/RELA -+- NFKBIB/NFKBIA/NFKBIE
  NFKB1/RELA => TNF; IL6
  FAS -> FADD
  FADD -> CASP8
  CASP8 -> CASP3; BID
  BID -> BAX/BAK1
  BAX/BAK1 -> 128046227 [CYC] group (128046227 [CYC], 128053843 [CYC], 128053924 [CYC], 128054019 [CYC], 128069489 [CYC]) (indirect effect)
  128046227 [CYC] group -> APAF1
  APAF1 -> CASP9
  CASP9 -> CASP3
  EIF2AK2 -> FADD
  RIGI -> MAVS
  MAVS -> the complex of TRAF6 + MAP3K7 + TAB1/TAB2; TRAF3/128051762 [TRAF3]
  the complex of TRAF6 + MAP3K7 + TAB1/TAB2 -> CHUK/IKBKB/IKBKG (phosphorylation)
  CHUK/IKBKB/IKBKG phosphorylates NFKBIB/NFKBIA/NFKBIE
  TRAF3/128051762 [TRAF3] -> the complex of TBK1 + IKBKE
  the complex of TBK1 + IKBKE -> IRF7; IRF3 (phosphorylation)
  IRF3 => 128052429 [IFNA] group (128052429 [IFNA], 128052430 [IFNA], 128052431 [IFNA], 128052432 [IFNA], 128052433 [IFNA], 128052459 [IFNA], 128052476 [IFNA], 128052682 [IFNA], 128052694 [IFNA], 128052696 [IFNA], 128052697 [IFNA], 128052706 [IFNA]); 128052625 [IFNB] group (128052625 [IFNB], 128052626 [IFNB], 128052627 [IFNB], 128052628 [IFNB], 128052635 [IFNB], 128052636 [IFNB], 128052637 [IFNB], 128052638 [IFNB], 128052639 [IFNB], 128052640 [IFNB], 128052652 [IFNB])
  IRF7 => 128052429 [IFNA] group; 128052625 [IFNB] group
  128052430 [IFNA] group (128052429 [IFNA], 128052430 [IFNA], 128052431 [IFNA], 128052432 [IFNA], 128052433 [IFNA], 128052459 [IFNA], 128052476 [IFNA], 128052682 [IFNA], 128052694 [IFNA], 128052696 [IFNA], 128052697 [IFNA], 128052706 [IFNA], 128052625 [IFNB], 128052626 [IFNB], 128052627 [IFNB], 128052628 [IFNB], 128052635 [IFNB], 128052636 [IFNB], 128052637 [IFNB], 128052638 [IFNB], 128052639 [IFNB], 128052640 [IFNB], 128052652 [IFNB]) -> IFNAR1/128055500 [IFNAR2]
  IFNAR1/128055500 [IFNAR2] -> JAK1; TYK2
  JAK1 -> the complex of STAT1 + STAT2 + IRF9
  the complex of STAT1 + STAT2 + IRF9 => EIF2AK2; OAS2 group (OAS2, OAS1, 128062104 [OAS], 128062381 [OAS]); IRF7; CXCL10; ISG15
  TYK2 -> the complex of STAT1 + STAT2 + IRF9
  the complex of TAP1/TAP2 + TAPBP --- the complex of PDIA3 + CALR
  the complex of PDIA3 + CALR --- 128050979 [MHC1] group (128050979 [MHC1], 128055236 [MHC1], 128055280 [MHC1], 128055281 [MHC1], 128055305 [MHC1])
  128050979 [MHC1] group --- 128053799 [B2M]/128053800 [B2M]
  the complex of SIN3A + SAP30L/SAP30 + CIRSR + NCOR2 + HDAC2/HDAC1 -| RBPJ/RBPJL/128060646 [RBPSUH]
  RBPJ/RBPJL/128060646 [RBPSUH] => CR2; HES1; FCER2; RUNX3; MYC
  USP7 -> TP53/128049822 [TP53]
  TP53/128049822 [TP53] => CDKN1A; GADD45A/GADD45B/GADD45G; BAX; BAK1; DDB2; POLK
  TRAF3/TRAF5/128051762 [TRAF3] -> PIK3CB group (PIK3CB, PIK3CD, PIK3CA, PIK3R3, PIK3R2, PIK3R1); MAP3K14 (indirect effect)
  MAP3K14 -> CHUK (phosphorylation)
  CHUK -> RELB/NFKB2 (phosphorylation)
  RELB/NFKB2 => FCER2; ENTPD3/ENTPD8/ENTPD1; CD40; CD44; ITGAL; CD58; 128050899 [ICAM1]/128051541 [ICAM1]; VIM; TNFAIP3; BCL2
  PIK3CB group -> Phosphatidylinositol-3,4,5-trisphosphate
  Phosphatidylinositol-3,4,5-trisphosphate -> AKT3/AKT2/AKT1
  NFKB1/RELA => FCER2; ENTPD3/ENTPD8/ENTPD1; CD40; CD44; ITGAL; CD58; 128050899 [ICAM1]/128051541 [ICAM1]; VIM; TNFAIP3; BCL2
  MDM2 -| TP53/128049822 [TP53] (ubiquitination)
  TRADD -> MAP3K14 (indirect effect)
  TRADD -> the complex of TRAF6 + TAB1/TAB2 + MAP3K7; the complex of TRAF2 + RIPK1
  the complex of TRAF2 + RIPK1 -> MAP2K3/MAP2K6
  MAP2K3/MAP2K6 -> MAPK11 group (MAPK11, MAPK12, MAPK14, MAPK13) (phosphorylation)
  MAPK11 group -> JUN (phosphorylation)
  JUN => FCER2; ENTPD3/ENTPD8/ENTPD1; CD40; CD44; ITGAL; CD58; 128050899 [ICAM1]/128051541 [ICAM1]; VIM; TNFAIP3; BCL2
  MAP3K7 -> CHUK/IKBKB/IKBKG; MAP2K4/MAP2K7 (phosphorylation)
  MAP2K4/MAP2K7 -> MAPK8/MAPK10/MAPK9 (phosphorylation)
  MAPK8/MAPK10/MAPK9 -> JUN (phosphorylation)
  NEDD4 -| LYN; SYK (ubiquitination)
  SYK -> PIK3CB group
  PIK3CB group -> RAC1
  LYN -> PIK3CB group
  JAK3 -> the complex of STAT1 + STAT3
  SKP2/128059172 [SKP2] -| CDKN1B (ubiquitination)
  CDKN1B -| the complex of CDK4/CDK6 + CCND1/CCND2/CCND3; the complex of CDK2 + CCNA2 group (CCNA2, CCNA1, CCNE2, CCNE1)
  the complex of CDK2 + CCNA2 group phosphorylates RB1
  RB1 -+- E2F1/E2F2/E2F3
  the complex of CDK4/CDK6 + CCND1/CCND2/CCND3 phosphorylates RB1
  CDKN1A -| the complex of CDK4/CDK6 + CCND1/CCND2/CCND3; the complex of CDK2 + CCNA2 group
  SKP2/128059172 [SKP2] -> RB1 (ubiquitination)
  LYN -> the complex of BTK + BLNK
  LYN -> LYN (indirect effect)
  the complex of BTK + BLNK -> PLCG2
  PLCG2 -> D-myo-Inositol 1,4,5-trisphosphate
  SYK -> the complex of BTK + BLNK
  SYK -> SYK (indirect effect)

Genes:
  PIK3CB (128045803): phosphatidylinositol 4,5-bisphosphate 3-kinase catalytic subunit beta isoform [K00922; EC 2.7.1.153]
  PIK3CD (128061813): phosphatidylinositol 4,5-bisphosphate 3-kinase catalytic subunit delta isoform isoform X1 [K00922; EC 2.7.1.153]
  PIK3CA (128068699): phosphatidylinositol 4,5-bisphosphate 3-kinase catalytic subunit alpha isoform [K00922; EC 2.7.1.153]
  ENTPD3 (128055075): ectonucleoside triphosphate diphosphohydrolase 3 [K01510; EC 3.6.1.5]
  ENTPD8 (128056727): ectonucleoside triphosphate diphosphohydrolase 8 [K01510; EC 3.6.1.5]
  ENTPD1 (128067936): ectonucleoside triphosphate diphosphohydrolase 1 [K01510; EC 3.6.1.5]
  APAF1 (128048021): apoptotic protease-activating factor 1 [K02084]
  CDK4 (128047322): cyclin-dependent kinase 4 [K02089; EC 2.7.11.22]
  CDK6 (128046639): cyclin-dependent kinase 6 [K02091; EC 2.7.11.22]
  BAX (128064207): apoptosis regulator BAX [K02159]
  BCL2 (128067358): apoptosis regulator Bcl-2 isoform X1 [K02161]
  CASP3 (128068336): caspase-3 [K02187; EC 3.4.22.56]
  CDK2 (128047622): cyclin-dependent kinase 2 isoform X1 [K02206; EC 2.7.11.22]
  FADD (128068641): FAS-associated death domain protein [K02373]
  NFKB1 (128049417): nuclear factor NF-kappa-B p105 subunit isoform X1 [K02580]
  NFKBIB (128063416): NF-kappa-B inhibitor beta [K02581]
  PIK3R3 (128044474): phosphatidylinositol 3-kinase regulatory subunit gamma [K02649]
  PIK3R2 (128050540): phosphatidylinositol 3-kinase regulatory subunit beta [K02649]
  PIK3R1 (128066235): phosphatidylinositol 3-kinase regulatory subunit alpha [K02649]
  RIPK1 (128055992): receptor-interacting serine/threonine-protein kinase 1 isoform X1 [K02861; EC 2.7.11.1]
  PSMD2 (128063955): 26S proteasome non-ATPase regulatory subunit 2 [K03028]
  PSMD14 (128068797): 26S proteasome non-ATPase regulatory subunit 14 [K03030]
  PSMD8 (128063218): 26S proteasome non-ATPase regulatory subunit 8 [K03031]
  PSMD1 (128064393): 26S proteasome non-ATPase regulatory subunit 1 [K03032]
  PSMD3 (128064620): 26S proteasome non-ATPase regulatory subunit 3 [K03033]
  PSMD12 (128064619): 26S proteasome non-ATPase regulatory subunit 12 [K03035]
  PSMD11 (128064726): 26S proteasome non-ATPase regulatory subunit 11 [K03036]
  PSMD6 (128045005): 26S proteasome non-ATPase regulatory subunit 6 [K03037]
  PSMD7 (128063343): 26S proteasome non-ATPase regulatory subunit 7 [K03038]
  PSMD13 (128068761): 26S proteasome non-ATPase regulatory subunit 13 isoform X1 [K03039]
  PSMC2 (128046248): 26S proteasome regulatory subunit 7 [K03061]
  PSMC1 (128054311): 26S proteasome regulatory subunit 4 [K03062]
  PSMC4 (128063053): 26S proteasome regulatory subunit 6B [K03063]
  128048576: 26S proteasome regulatory subunit T4 [K03064]
  PSMC6 (128054072): 26S proteasome regulatory subunit 10B [K03064]
  PSMC3 (128060097): 26S proteasome regulatory subunit 6A [K03065]
  PSMC5 (128065090): 26S proteasome regulatory subunit 8 [K03066]
  TNF (128056772): tumor necrosis factor [K03156]
  CD40 (128058688): tumor necrosis factor receptor superfamily member 5 [K03160]
  TRADD (128063092): tumor necrosis factor receptor type 1-associated DEATH domain protein [K03171]
  TRAF2 (128055475): TNF receptor-associated factor 2 [K03173; EC 2.3.2.27]
  128051762: TNF receptor-associated factor 3 [K03174]
  TRAF3 (128066664): TNF receptor-associated factor 3 [K03174]
  TRAF6 (128060227): TNF receptor-associated factor 6 [K03175; EC 2.3.2.27]
  POLK (128053849): LOW QUALITY PROTEIN: DNA polymerase kappa [K03511; EC 2.7.7.7]
  128059172: F-box and leucine-rich repeat protein 1 (S-phase kinase-associated protein 2) [K03875]
  SKP2 (128066055): S-phase kinase-associated protein 2 [K03875]
  CR2 (128061220): complement receptor type 2 [K04012]
  MYC (128059120): myc proto-oncogene protein [K04377]
  FAS (128067871): tumor necrosis factor receptor superfamily member 6 [K04390]
  RAC1 (128043471): ras-related C3 botulinum toxin substrate 1 [K04392]
  CASP8 (128064775): caspase-8 [K04398; EC 3.4.22.61]
  CASP9 (128061241): caspase-9 [K04399; EC 3.4.22.62]
  GADD45A (128044871): growth arrest and DNA damage-inducible protein GADD45 alpha [K04402]
  GADD45B (128050874): growth arrest and DNA damage-inducible protein GADD45 beta [K04402]
  GADD45G (128052323): growth arrest and DNA damage-inducible protein GADD45 gamma [K04402]
  TAB1 (128049014): TGF-beta-activated kinase 1 and MAP3K7-binding protein 1 [K04403]
  TAB2 (128053126): TGF-beta-activated kinase 1 and MAP3K7-binding protein 2 [K04404]
  MAP3K7 (128053252): mitogen-activated protein kinase kinase kinase 7 [K04427; EC 2.7.11.25]
  MAP2K4 (128064467): dual specificity mitogen-activated protein kinase kinase 4 isoform X1 [K04430; EC 2.7.12.2]
  MAP2K7 (128050697): dual specificity mitogen-activated protein kinase kinase 7 isoform X1 [K04431; EC 2.7.12.2]
  MAP2K3 (128064641): dual specificity mitogen-activated protein kinase kinase 3 isoform X1 [K04432; EC 2.7.12.2]
  MAP2K6 (128065178): dual specificity mitogen-activated protein kinase kinase 6 isoform X1 [K04433; EC 2.7.12.2]
  MAPK8 (128047244): mitogen-activated protein kinase 8 isoform X1 [K04440; EC 2.7.11.24]
  MAPK10 (128049619): mitogen-activated protein kinase 10 [K04440; EC 2.7.11.24]
  MAPK9 (128051495): mitogen-activated protein kinase 9 isoform X1 [K04440; EC 2.7.11.24]
  MAPK11 (128047426): mitogen-activated protein kinase 11 [K04441; EC 2.7.11.24]
  MAPK12 (128048391): mitogen-activated protein kinase 12 [K04441; EC 2.7.11.24]
  MAPK14 (128055294): mitogen-activated protein kinase 14 [K04441; EC 2.7.11.24]
  MAPK13 (128055801): mitogen-activated protein kinase 13 [K04441; EC 2.7.11.24]
  JUN (128044447): transcription factor Jun [K04448]
  128049822: LOW QUALITY PROTEIN: cellular tumor antigen p53-like [K04451]
  TP53 (128064672): cellular tumor antigen p53 [K04451]
  AKT3 (128061491): RAC-gamma serine/threonine-protein kinase [K04456; EC 2.7.11.1]
  AKT2 (128063870): RAC-beta serine/threonine-protein kinase [K04456; EC 2.7.11.1]
  AKT1 (128067048): RAC-alpha serine/threonine-protein kinase [K04456; EC 2.7.11.1]
  MAP3K14 (128065013): mitogen-activated protein kinase kinase kinase 14 [K04466; EC 2.7.11.25]
  CHUK (128067677): inhibitor of nuclear factor kappa-B kinase subunit alpha isoform X1 [K04467; EC 2.7.11.10]
  NFKB2 (128067674): nuclear factor NF-kappa-B p100 subunit isoform X1 [K04469]
  CCND1 (128069030): G1/S-specific cyclin-D1 [K04503]
  STAT3 (128065049): signal transducer and activator of transcription 3 isoform X1 [K04692]
  IRF9 (128054182): interferon regulatory factor 9 isoform X1 [K04693]
  BID (128047923): BH3-interacting domain death agonist [K04726]
  MYD88 (128049046): myeloid differentiation primary response protein MyD88 [K04729]
  IRAK1 (128069805): interleukin-1 receptor-associated kinase 1 [K04730; EC 2.7.11.1]
  IRAK4 (128048533): interleukin-1 receptor-associated kinase 4 [K04733; EC 2.7.11.1]
  NFKBIA (128066643): NF-kappa-B inhibitor alpha [K04734]
  RELA (128068546): transcription factor p65 [K04735]
  IFNAR1 (128044048): interferon alpha/beta receptor 1 [K05130]
  128055500: interferon receptor 2 [K05131]
  IL6 (128046952): interleukin-6 [K05405]
  TBK1 (128047841): serine/threonine-protein kinase TBK1 [K05410; EC 2.7.11.10]
  IRF3 (128062922): interferon regulatory factor 3 isoform X1 [K05411]
  128052429: interferon alpha [K05414]
  128052430: interferon alpha [K05414]
  128052431: interferon alpha [K05414]
  128052432: interferon alpha [K05414]
  128052433: interferon alpha [K05414]
  128052459: interferon alpha [K05414]
  128052476: interferon alpha [K05414]
  128052682: interferon alpha [K05414]
  128052694: interferon alpha [K05414]
  128052696: interferon alpha [K05414]
  128052697: interferon alpha [K05414]
  128052706: interferon alpha [K05414]
  128052625: interferon beta [K05415]
  128052626: interferon beta [K05415]
  128052627: interferon beta [K05415]
  128052628: interferon beta [K05415]
  128052635: interferon beta [K05415]
  128052636: interferon beta [K05415]
  128052637: interferon beta [K05415]
  128052638: interferon beta [K05415]
  128052639: interferon beta [K05415]
  128052640: interferon beta [K05415]
  128052652: interferon beta [K05415]
  TAP1 (128056161): antigen peptide transporter 1 [K05653; EC 7.4.2.14]
  TAP2 (128056049): antigen peptide transporter 2 [K05654; EC 7.4.2.14]
  ITGAL (128070817): integrin alpha-L [K05718]
  LYN (128059059): tyrosine-protein kinase Lyn [K05854; EC 2.7.10.2]
  SYK (128052376): tyrosine-protein kinase SYK [K05855; EC 2.7.10.2]
  PLCG2 (128063111): 1-phosphatidylinositol 4,5-bisphosphate phosphodiesterase gamma-2 [K05859; EC 3.1.4.11]
  NFKBIE (128056343): NF-kappa-B inhibitor epsilon [K05872]
  RBPJ (128049400): recombining binding protein suppressor of hairless [K06053]
  RBPJL (128058092): recombining binding protein suppressor of hairless [K06053]
  128060646: recombining binding protein suppressor of hairless [K06053]
  HES1 (128046848): transcription factor HES-1 [K06054]
  SNW1 (128054175): SNW domain-containing protein 1 isoform X1 [K06063]
  NCOR2 (128062300): nuclear receptor corepressor 2 isoform X1 [K06065]
  CIRSR (128071043): CBF1 interacting corepressor [K06066]
  HDAC2 (128053221): histone deacetylase 2 [K06067; EC 3.5.1.98]
  HDAC1 (128066557): histone deacetylase 1 [K06067; EC 3.5.1.98]
  CD44 (128059811): CD44 antigen isoform X1 [K06256]
  128060506: T-cell surface glycoprotein CD3 delta chain [K06450]
  128060834: T-cell surface glycoprotein CD3 epsilon chain [K06451]
  128060507: T-cell surface glycoprotein CD3 gamma chain [K06452]
  CD247 (128045120): T-cell surface glycoprotein CD3 zeta chain [K06453]
  CD19 (128043503): B-lymphocyte antigen CD19 [K06465]
  FCER2 (128051666): low affinity immunoglobulin epsilon Fc receptor [K06468]
  128050899: intercellular adhesion molecule 1 [K06490]
  128051541: intercellular adhesion molecule 1 [K06490]
  CD58 (128044557): CD58 antigen [K06492]
  RB1 (128057539): retinoblastoma-associated protein isoform X1 [K06618]
  E2F3 (128056580): transcription factor E2F3 [K06620]
  CDKN1B (128047650): cyclin-dependent kinase inhibitor 1B [K06624]
  CDKN1A (128056953): cyclin-dependent kinase inhibitor 1 [K06625]
  CCNE2 (128059332): G1/S-specific cyclin-E2 [K06626]
  CCNE1 (128063478): G1/S-specific cyclin-E1 [K06626]
  CCNA2 (128049924): cyclin-A2 [K06627]
  CCNA1 (128057751): cyclin-A1 [K06627]
  MDM2 (128047314): E3 ubiquitin-protein ligase Mdm2 [K06643; EC 2.3.2.27]
  ADRM1 (128058741): proteasomal ubiquitin receptor ADRM1 [K06691]
  128050979: MHC class I antigen [K06751]
  128055236: MHC class I antigen [K06751]
  128055280: MHC class I antigen [K06751]
  128055281: MHC class I antigen [K06751]
  128055305: MHC class I antigen [K06751]
  128055329: MHC class II antigen [K06752]
  128055330: MHC class II antigen [K06752]
  128055331: MHC class II antigen [K06752]
  128055332: MHC class II antigen [K06752]
  128055370: MHC class II antigen [K06752]
  128055541: MHC class II antigen [K06752]
  128055605: MHC class II antigen [K06752]
  128055814: MHC class II antigen [K06752]
  128056011: MHC class II antigen [K06752]
  128056359: MHC class II antigen [K06752]
  128056564: MHC class II antigen [K06752]
  128056652: MHC class II antigen [K06752]
  128056806: MHC class II antigen [K06752]
  128056812: MHC class II antigen [K06752]
  IKBKB (128068238): inhibitor of nuclear factor kappa-B kinase subunit beta isoform X1 [K07209; EC 2.7.11.10]
  IKBKG (128069947): NF-kappa-B essential modulator isoform X1 [K07210]
  IKBKE (128061603): inhibitor of nuclear factor kappa-B kinase subunit epsilon [K07211; EC 2.7.11.10]
  BTK (128069852): tyrosine-protein kinase BTK [K07370; EC 2.7.10.2]
  BLNK (128067937): B-cell linker protein [K07371]
  VIM (128058884): vimentin [K07606]
  128053799: beta-2-microglobulin [K08055]
  128053800: beta-2-microglobulin [K08055]
  PDIA3 (128066552): protein disulfide-isomerase A3 [K08056; EC 5.3.4.1]
  CALR (128050932): calreticulin [K08057]
  TAPBP (128055536): tapasin [K08058]
  128046227: cytochrome c [K08738]
  128053843: cytochrome c [K08738]
  128053924: cytochrome c [K08738]
  128054019: cytochrome c [K08738]
  128069489: cytochrome c [K08738]
  RELB (128063412): LOW QUALITY PROTEIN: transcription factor RelB [K09253]
  RUNX3 (128043329): runt-related transcription factor 3 [K09279]
  E2F2 (128043619): transcription factor E2F2 [K09389]
  IRF7 (128068703): interferon regulatory factor 7 [K09447]
  TRAF5 (128061711): TNF receptor-associated factor 5 [K09849]
  DDB2 (128059803): DNA damage-binding protein 2 isoform X1 [K10140]
  CCND2 (128048410): G1/S-specific cyclin-D2 [K10151]
  CCND3 (128055411): G1/S-specific cyclin-D3 [K10152]
  TLR2 (128062410): toll-like receptor 2 [K10159]
  NEDD4 (128053871): E3 ubiquitin-protein ligase NEDD4 [K10591; EC 2.3.2.26]
  JAK1 (128044816): tyrosine-protein kinase JAK1 [K11217; EC 2.7.10.2]
  JAK3 (128051234): tyrosine-protein kinase JAK3 [K11218; EC 2.7.10.2]
  TYK2 (128050301): non-receptor tyrosine-protein kinase TYK2 isoform X1 [K11219; EC 2.7.10.2]
  STAT1 (128071221): signal transducer and activator of transcription 1-alpha/beta [K11220]
  STAT2 (128047300): signal transducer and activator of transcription 2 isoform X1 [K11221]
  SIN3A (128066688): paired amphipathic helix protein Sin3a isoform X1 [K11644]
  USP7 (128043968): ubiquitin carboxyl-terminal hydrolase 7 isoform X1 [K11838; EC 3.4.19.12]
  TNFAIP3 (128053331): tumor necrosis factor alpha-induced protein 3 [K11859; EC 3.4.19.12]
  ISG15 (128061819): ubiquitin cross-reactive protein [K12159]
  RIGI (128052481): antiviral innate immune response receptor RIG-I [K12646; EC 5.6.2.6]
  MAVS (128057999): mitochondrial antiviral-signaling protein isoform X1 [K12648]
  CXCL10 (128050033): C-X-C motif chemokine 10 [K12671]
  BAK1 (128056082): bcl-2 homologous antagonist/killer isoform X1 [K14021]
  OAS2 (128062102): LOW QUALITY PROTEIN: 2'-5'-oligoadenylate synthase 2 [K14216; EC 2.7.7.84]
  128062104: LOW QUALITY PROTEIN: 2'-5'-oligoadenylate synthase 2-like [K14216; EC 2.7.7.84]
  OAS1 (128062341): 2'-5'-oligoadenylate synthase 1 [K14216; EC 2.7.7.84]
  128062381: 2'-5'-oligoadenylate synthase 1-like [K14216; EC 2.7.7.84]
  EIF2AK2 (128056687): interferon-induced, double-stranded RNA-activated protein kinase [K16195; EC 2.7.11.1]
  BCL2L11 (128055401): bcl-2-like protein 11 isoform X1 [K16341]
  E2F1 (128058399): transcription factor E2F1 [K17454]
  SAP30L (128050951): histone deacetylase complex subunit SAP30L isoform X1 [K19202]
  SAP30 (128052585): histone deacetylase complex subunit SAP30 [K19202]
  TAPBPL (128047410): tapasin-related protein isoform X1 [K28445]
